Organism: Palleronia salina. Proteins placed by automatic annotation (unreviewed entries).

Sub-pathway: S-methyl-5-thio-alpha-D-ribose 1-phosphate from S-methyl-5'-thioadenosine (phosphorylase route)
Step 1 of 1: S-methyl-5'-thioadenosine phosphorylase (EC 2.4.2.28). Genes: mtnP (SAMN04488012_104172, A0A1M6G2M0)
  S-methyl-5'-thioadenosine + phosphate = 5-(methylsulfanyl)-alpha-D-ribose 1-phosphate + adenine [RHEA:11852]

Sub-pathway: L-methionine from S-methyl-5-thio-alpha-D-ribose 1-phosphate
Step 1 of 6: S-methyl-5-thioribose-1-phosphate isomerase (EC 5.3.1.23). Genes: mtnA (SAMN04488012_106144, A0A1M6HTY7)
  5-(methylsulfanyl)-alpha-D-ribose 1-phosphate = 5-(methylsulfanyl)-D-ribulose 1-phosphate [RHEA:19989]

Pathway: L-methionine biosynthesis via salvage pathway (amino-acid biosynthesis) in Palleronia salina.
